Organism: Albidovulum aquaemixtae. Proteins placed by automatic annotation (unreviewed entries).

Sub-pathway: 2-oxobutanoate from L-threonine
Step 1 of 1: threonine ammonia-lyase (EC 4.3.1.19). Genes: ilvA_2 (DEA8626_02650, A0A2R8BJK5)
  L-threonine = 2-oxobutanoate + NH4(+) [RHEA:22108]

Sub-pathway: 2-oxobutanoate from pyruvate
Step 1 of 3: (R)-citramalate synthase (EC 2.3.3.21). Genes: cimA (DEA8626_01274, A0A2R8B576)
  pyruvate + acetyl-CoA + H2O = (3R)-citramalate + CoA + H(+) [RHEA:19045]

Sub-pathway: L-isoleucine from 2-oxobutanoate
Step 1 of 4: acetolactate synthase (EC 2.2.1.6). Genes: ilvH (DEA8626_01259, A0A2R8B5A0), ilvI (DEA8626_01260, A0A2R8B5D5)
  2 pyruvate + H(+) = (2S)-2-acetolactate + CO2 [RHEA:25249]
Step 2 of 4: ketol-acid reductoisomerase (NADP(+)) (EC 1.1.1.86); ketol-acid reductoisomerase [NAD(P)(+)] (EC 1.1.1.383). Genes: ilvC (DEA8626_02041, A0A2R8B7I8)
  (2R)-2,3-dihydroxy-3-methylbutanoate + NADP(+) = (2S)-2-acetolactate + NADPH + H(+) [RHEA:22068]
  (2R,3R)-2,3-dihydroxy-3-methylpentanoate + NADP(+) = (S)-2-ethyl-2-hydroxy-3-oxobutanoate + NADPH + H(+) [RHEA:13493]
Step 3 of 4: dihydroxy-acid dehydratase (EC 4.2.1.9). Genes: ilvD (DEA8626_00219, A0A2R8B285)
  (2R)-2,3-dihydroxy-3-methylbutanoate = 3-methyl-2-oxobutanoate + H2O [RHEA:24809]
  (2R,3R)-2,3-dihydroxy-3-methylpentanoate = (S)-3-methyl-2-oxopentanoate + H2O [RHEA:27694]
Step 4 of 4: branched-chain-amino-acid transaminase (EC 2.6.1.42). Genes: ilvE_3 (DEA8626_02707, A0A2R8BJQ5)
  L-valine + 2-oxoglutarate = 3-methyl-2-oxobutanoate + L-glutamate [RHEA:24813]
  L-leucine + 2-oxoglutarate = 4-methyl-2-oxopentanoate + L-glutamate [RHEA:18321]
  L-isoleucine + 2-oxoglutarate = (S)-3-methyl-2-oxopentanoate + L-glutamate [RHEA:24801]

Pathway: L-isoleucine biosynthesis (amino-acid biosynthesis) in Albidovulum aquaemixtae.
